Chorismate biosynthesis in candidate division MSBL1 archaeon SCGC-AAA259O05

Class: Metabolic intermediate biosynthesis. Proteins placed by automatic annotation (unreviewed entries).

Sub-pathway: chorismate from D-erythrose 4-phosphate and phosphoenolpyruvate
Step 5 of 7: shikimate kinase (EC 2.7.1.71). Genes: aroK (AKJ41_05660, A0A133UYP1)
  shikimate + ATP = 3-phosphoshikimate + ADP + H(+) [RHEA:13121]
Step 6 of 7: 3-phosphoshikimate 1-carboxyvinyltransferase (EC 2.5.1.19). Genes: AKJ41_01460 (A0A133V4U7)
  3-phosphoshikimate + phosphoenolpyruvate = 5-O-(1-carboxyvinyl)-3-phosphoshikimate + phosphate [RHEA:21256]

Not placed at a step:
Other members. Genes: AKJ41_05655 (A0A133UYQ2)
